Pathway: Integrated stress response (ISR) signaling pathway - Paracoccus alcaliphilus
KEGG pathway palp04156
Organism: Paracoccus alcaliphilus (Prokaryotes > Bacteria > Alphaproteobacteria > Paracoccus)
Derived from the reference map by orthology, which does not show that the pathway is active here.
Class: Cellular Processes > Cell growth and death

[Genes]
dnaK (JHW40_05620): molecular chaperone DnaK [K04043]
groL (JHW40_13305): chaperonin GroEL [K04077; EC 5.6.1.7]
JHW40_11600: gamma-glutamylcyclotransferase [K07232; EC 4.3.2.7]
JHW40_22145: gamma-glutamylcyclotransferase [K07232; EC 4.3.2.7]
